Pathway: Chlorocyclohexane and chlorobenzene degradation - Alkalicoccus halolimnae
KEGG pathway ahal00361
Organism: Alkalicoccus halolimnae (Prokaryotes > Bacteria > Bacilli > Alkalicoccus)
Derived from the reference map by orthology, which does not show that the pathway is active here.
Class: Metabolism > Xenobiotics biodegradation and metabolism

## Reactions
  Chloroacetic acid => Glycolate. Chloroacetic acid + H2O <=> Glycolate + Hydrochloric acid (R05287, EC 3.8.1.2). Catalysed by 2-haloacid dehalogenase: FTX54_002955, FTX54_011280.
  4-Chlorocatechol => 5-Chloro-2-hydroxymuconic semialdehyde. 4-Chlorocatechol + Oxygen <=> 5-Chloro-2-hydroxymuconic semialdehyde (R05406, EC 1.13.11.2). Catalysed by catechol 2,3-dioxygenase: FTX54_003330.
